Organism: Medicago truncatula
Source: MapMan bin assignment (PLAZA 5.0)

Component EAF7 (3):
Medtr5g044200, Medtr6g053980, Medtr6g051380

Methylation reader component MRG (2):
Medtr3g102460 Medtr4g094988

MapMan bin: Chromatin organisation > post-translational histone modification > histone acetylation > NuA4 histone acetyltransferase complex > TINTIN module
Identifier: 12.3.1.1.3
Parent bin: Chromatin organisation > post-translational histone modification > histone acetylation > NuA4 histone acetyltransferase complex
Child terms with annotated genes: Chromatin organisation > post-translational histone modification > histone acetylation > NuA4 histone acetyltransferase complex > TINTIN module > component EAF7 (3); Chromatin organisation > post-translational histone modification > histone acetylation > NuA4 histone acetyltransferase complex > TINTIN module > methylation reader component MRG (2)
